One subsystem of EMBL GEMs Methylomonas koyamae R 45383, a genome-scale metabolic model of Methylomonas koyamae R 45383: 3 reactions and 3 genes.
The model file names no subsystems; reactions are grouped by the subsystem or pathway that their identifiers have in BiGG, VMH, KEGG or MetaCyc, so a group may be only a fragment of its pathway.

1. Pyruvate carboxylase, EC 6.4.1.1
   ATP + Bicarbonate + Pyruvate => ADP + H+ + Oxaloacetate + Phosphate  (cytosol)
   Genes: WP_064023865.1

2. Pyruvate dehydrogenase (dihydrolipoamide dehydrogenase) reversible, EC 1.8.1.4
   NAD+ + Dihydrolipoamide => H+ + NADH + Lipoamide  (cytosol)
   Genes: WP_064029493.1

3. Oxoglutarate dehydrogenase (lipoamide), EC 1.2.4.2
   2-Oxoglutarate + H+ + Lipoamide <=> CO2 + S Succinyldihydrolipoamide  (cytosol)
   Genes: WP_064027597.1

Subsystem: TCA cycle